Clusters of the STRING functional association network
Organism: Corynebacterium glutamicum

Mixed, incl. Porin PorA, and Methyltransferase domain: Cgl2855 (Putative membrane protein); Cgl2858 (PROBABLE ACYLTRANSFERASE); Cgl2857 (Putative secreted or membrane protein); Cgl2859 (Putative membrane protein); Cgl2861 (Glycosyltransferase); Cgl2862 (SAM-dependent methyltransferase)
Mixed, incl. Methyltransferase complex, and MMPL family: trmB (SAM-dependent methyltransferase); Cgl2866 (Conserved hypothetical protein); mmpL1 (Exporter of the MMPL family); Cgl2868 (Putative membrane protein); Cgl2869 (Putative membrane protein)
RNA polymerase: rpoB (DNA-DIRECTED RNA POLYMERASE BETA CHAIN); rpoC (DNA-DIRECTED RNA POLYMERASE BETA' CHAIN); rpoA (DNA-DIRECTED RNA POLYMERASE ALPHA SUBUNIT); rbpA (Putative membrane-associated GTPase); rpoZ (DNA-directed RNA polymerase subunit K/omega)
Mixed, incl. Zincin-like metallopeptidase, and Cutinase/acetylxylan esterase: Cgl0723 (Membrane protein); Cgl0731 (Helicase); Cgl0744 (Conserved hypothetical protein); Cgl2258 (Conserved hypothetical protein); Cgl2873 (Putative secreted protein); Cgl2874 (Putative secreted protein); cop1 (Trehalose corynomycolyl transferase)
Mixed, incl. Esterase-like, and L,D-transpeptidase catalytic domain: Cgl0010 (PUTATIVE TRANSCRIPTION REGULATOR PROTEIN); cmt1 (Trehalose corynomycolyl transferase); Cgl0791 (Secreted protein); Cgl0835 (Secreted protein); cmt3 (Corynomycolyl transferase); cmt5 (Corynomycolyl transferase); Cgl1656 (ABC-type dipeptide/oligopeptide/nickel transport systems, secreted com); psp3 (Putative secreted protein); lppS (Secreted lipoprotein ErfK/YbiS/YcfS/YnhG family); cg3009 (Hypothetical protein predicted by Glimmer/Critica); fadD2 (PUTATIVE ACYL-COA SYNTHETASE); cmt2 (Trehalose corynomycolyl transferase)
Mixed, incl. Esterase-like, and L,D-transpeptidase catalytic domain: cmt3 (Corynomycolyl transferase); psp3 (Putative secreted protein); lppS (Secreted lipoprotein ErfK/YbiS/YcfS/YnhG family); cg3009 (Hypothetical protein predicted by Glimmer/Critica); fadD2 (PUTATIVE ACYL-COA SYNTHETASE); cmt2 (Trehalose corynomycolyl transferase)
Mixed, incl. Esterase-like, and ROK family: Cgl0010 (PUTATIVE TRANSCRIPTION REGULATOR PROTEIN); cmt1 (Trehalose corynomycolyl transferase); Cgl0791 (Secreted protein); Cgl0835 (Secreted protein); cmt5 (Corynomycolyl transferase); Cgl1656 (ABC-type dipeptide/oligopeptide/nickel transport systems, secreted com)
Mixed, incl. Solute carrier family 13, and RibD C-terminal domain: Cgl1892 (Di-and tricarboxylate transporter); Cgl1894 (Conserved hypothetical protein); Cgl1895 (Conserved hypothetical protein); ribD (RIBOFLAVIN SPECIFIC DEAMINASE); Cgl1897 (Putative membrane protein)
Mostly uncharacterized, incl. ESAT-6-like superfamily, and FtsK domain: Cgl0559 (Secreted protein); Cgl0571 (Conserved HYPOTHETICAL PROTEIN); Cgl0575 (SERINE PROTEASE); Cgl0576 (Membrane protein); Cgl0577 (Segregation ATPase FtsK/SpoIIIE family); Cgl0578 (Conserved hypothetical protein); Cgl0579 (Conserved hypothetical protein); Cgl0580 (Conserved HYPOTHETICAL PROTEIN); Cgl0585 (Conserved hypothetical protein); Cgl0663 (Secreted protein); cg0858 (Secreted protein); Cgl0777 (Kef-type K+ transport systems, predicted NAD-binding component); Cgl1362 (Putative secreted protein); Cgl1391 (Putative secreted hydrolase); Cgl1393 (Putative secreted protein); Cgl2704 (Putative secreted protein)
Mixed, incl. Immunoprotective extracellular, immunoglobulin-like domain superfamily, and Potassium ion transport: Cgl0575 (SERINE PROTEASE); Cgl0663 (Secreted protein); cg0858 (Secreted protein); Cgl0777 (Kef-type K+ transport systems, predicted NAD-binding component); Cgl1362 (Putative secreted protein); Cgl2704 (Putative secreted protein)
ESAT-6-like superfamily, and FtsK domain: Cgl0571 (Conserved HYPOTHETICAL PROTEIN); Cgl0577 (Segregation ATPase FtsK/SpoIIIE family); Cgl0578 (Conserved hypothetical protein); Cgl0579 (Conserved hypothetical protein); Cgl0580 (Conserved HYPOTHETICAL PROTEIN)
Mixed, incl. Type II secretion system (T2SS), protein F, and P-loop containing nucleoside triphosphate hydrolase: Cgl0300 (PUTATIVE SEPTUM SITE DETERMINING PROTEIN); Cgl0301 (PROBABLE SECRETION ATPASE PROTEIN); Cgl0302 (Membrane protein); Cgl0303 (Membrane protein); Cgl0304 (Conserved hypothetical membrane protein); Cgl0305 (Conserved secreted protein); Cgl0306 (Conserved hypothetical secreted protein)
Mostly uncharacterized, incl. Cell pole, and Transglycosylase: Cgl0229 (Conserved hypothetical protein); Cgl0682 (PUTATIVE CELL WALL-ASSOCIATED HYDROLASE); Cgl0683 (Hypothetical protein predicted by Glimmer/Critica); Cgl0685 (Transcriptional regulator); Cgl2984 (Putative membrane protein); Cgl2985 (Putative membrane protein); mrcB (Membrane carboxypeptidase, PENICILLIN-BINDING PROTEIN); Cgl2987 (Conserved hypothetical protein); Cgl2988 (Bacterial regulatory protein, MarR family); Cgl2989 (Universal stress protein UspA or related nucleotide-binding protein); Cgl2990 (Putative membrane protein)
Mixed, incl. Transglycosylase, and UspA: Cgl2984 (Putative membrane protein); mrcB (Membrane carboxypeptidase, PENICILLIN-BINDING PROTEIN); Cgl2987 (Conserved hypothetical protein); Cgl2988 (Bacterial regulatory protein, MarR family); Cgl2989 (Universal stress protein UspA or related nucleotide-binding protein)
Mostly uncharacterized, incl. Protein catabolic process, and Transcription factor WhiB: Cgl0005 (CONSERVED HYPOTHETICAL PROTEIN); Cgl0276 (Secreted phosphohydrolase); Cgl0277 (Conserved hypothetical protein, GatB/Yqey domain); whiB4 (PUTATIVE REGULATORY PROTEIN (WHIB-RELATED PROTEIN)); whiB3 (Transcription factor WhiB); whiB2 (Transcription factor WhiB); whiB1 (Transcription factor WhiB); Cgl0783 (Secreted protein containing a PDZ domain); pmt (Dolichyl-phosphate-mannose-protein mannosyltransferase); Cgl0940 (Predicted lactoylglutathione lyase); Cgl1214 (Conserved hypothetical protein); nucS (Predicted nuclease of the RecB family); Cgl1216 (Conserved hypothetical protein); Cgl1227 (ABC-type molybdenum transport system, ATPase component); uspA1 (Universal stress protein UspA and related nucleotide-binding proteins); uspA2 (Universal stress protein UspA or related nucleotide-binding protein); Cgl1442 (Predicted transcriptional regulators); Cgl1443 (Conserved hypothetical protein); Cgl1444 (Predicted transcriptional regulator); Cgl1486 (Short-chain dehydrogenase/reductase); pepE (PROLINE DIPEPTIDASE); Cgl1488 (Trypsin-like serine protease); Cgl1489 (Superfamily II DNA and RNA helicase); Cgl1492 (Predicted transcriptional regulator); Cgl1493 (Predicted transcriptional regulator); pafA (Putative proteasome component); pup (Conserved hypothetical protein); Cgl1496 (Putative proteasome component); arc (ATPases of the AAA+ class); pimT (SAM-dependent methyltransferase involved in tRNA-Met maturation); pepC (Aspartyl aminopeptidase); recB (RecB family exonuclease); Cgl1506 (Putative phosphatase/phosphohexomutase); qor (PROBABLE NADPH:QUINONE REDUCTASE, ZETA-CRYSTALLIN); int2 (Putative phage integrase (C-terminal fragment)); Cgl1899 (Conserved hypothetical protein); Cgl1900 (Conserved hypothetical protein); Cgl1904 (Conserved hypothetical protein); Cgl1908 (Conserved hypothetical protein); Cgl1945 (Conserved hypothetical protein); cg2132 (Conserved hypothetical protein); Cgl1947 (Acetyltransferase, GNAT family); Cgl2032 (Putative CTP synthase (UTP-ammonia lyase)); Cgl2198 (Putative membrane protein); Cgl2213 (Putative membrane protein); Cgl2257 (ATPase component of ABC transporters with duplicated ATPase domains); Cgl2462 (Conserved hypothetical protein); Cgl2580 (Branched-chain amino acid aminotransferase/4-amino-4-deoxychorismate l); Cgl2581 (PUTATIVE AMINOMETHYLTRANSFERASE, GCVT HOMOLOG); Cgl2582 (Conserved hypothetical protein-fragment); Cgl2585 (Conserved hypothetical protein); Cgl2599 (AMINOTRANSFERASE CLASS I PROTEIN); Cgl3088 (Uncharacterized membrane protein, virulence factor homolog)
Mostly uncharacterized, incl. Transcription factor WhiB, and Universal stress protein A family: Cgl0005 (CONSERVED HYPOTHETICAL PROTEIN); Cgl0276 (Secreted phosphohydrolase); Cgl0277 (Conserved hypothetical protein, GatB/Yqey domain); whiB4 (PUTATIVE REGULATORY PROTEIN (WHIB-RELATED PROTEIN)); whiB3 (Transcription factor WhiB); whiB2 (Transcription factor WhiB); whiB1 (Transcription factor WhiB); Cgl0783 (Secreted protein containing a PDZ domain); pmt (Dolichyl-phosphate-mannose-protein mannosyltransferase); Cgl0940 (Predicted lactoylglutathione lyase); Cgl1214 (Conserved hypothetical protein); nucS (Predicted nuclease of the RecB family); Cgl1216 (Conserved hypothetical protein); Cgl1227 (ABC-type molybdenum transport system, ATPase component); uspA1 (Universal stress protein UspA and related nucleotide-binding proteins); uspA2 (Universal stress protein UspA or related nucleotide-binding protein); Cgl1442 (Predicted transcriptional regulators); Cgl1443 (Conserved hypothetical protein); Cgl1444 (Predicted transcriptional regulator); qor (PROBABLE NADPH:QUINONE REDUCTASE, ZETA-CRYSTALLIN); int2 (Putative phage integrase (C-terminal fragment)); Cgl1899 (Conserved hypothetical protein); Cgl1900 (Conserved hypothetical protein); Cgl1904 (Conserved hypothetical protein); Cgl1908 (Conserved hypothetical protein); Cgl1945 (Conserved hypothetical protein); cg2132 (Conserved hypothetical protein); Cgl1947 (Acetyltransferase, GNAT family); Cgl2032 (Putative CTP synthase (UTP-ammonia lyase)); Cgl2198 (Putative membrane protein); Cgl2213 (Putative membrane protein); Cgl2257 (ATPase component of ABC transporters with duplicated ATPase domains); Cgl2462 (Conserved hypothetical protein); Cgl2580 (Branched-chain amino acid aminotransferase/4-amino-4-deoxychorismate l); Cgl2581 (PUTATIVE AMINOMETHYLTRANSFERASE, GCVT HOMOLOG); Cgl2582 (Conserved hypothetical protein-fragment); Cgl2585 (Conserved hypothetical protein); Cgl3088 (Uncharacterized membrane protein, virulence factor homolog)
Mixed, incl. Transcription factor WhiB, and MerR-type HTH domain: Cgl0276 (Secreted phosphohydrolase); Cgl0277 (Conserved hypothetical protein, GatB/Yqey domain); whiB4 (PUTATIVE REGULATORY PROTEIN (WHIB-RELATED PROTEIN)); whiB3 (Transcription factor WhiB); whiB2 (Transcription factor WhiB); whiB1 (Transcription factor WhiB); Cgl0783 (Secreted protein containing a PDZ domain); pmt (Dolichyl-phosphate-mannose-protein mannosyltransferase); Cgl1227 (ABC-type molybdenum transport system, ATPase component); Cgl1442 (Predicted transcriptional regulators); Cgl1443 (Conserved hypothetical protein); Cgl1444 (Predicted transcriptional regulator); qor (PROBABLE NADPH:QUINONE REDUCTASE, ZETA-CRYSTALLIN); Cgl1899 (Conserved hypothetical protein); Cgl1900 (Conserved hypothetical protein); Cgl1904 (Conserved hypothetical protein); Cgl1908 (Conserved hypothetical protein); Cgl1945 (Conserved hypothetical protein); cg2132 (Conserved hypothetical protein); Cgl1947 (Acetyltransferase, GNAT family); Cgl2032 (Putative CTP synthase (UTP-ammonia lyase)); Cgl2198 (Putative membrane protein); Cgl2213 (Putative membrane protein); Cgl2257 (ATPase component of ABC transporters with duplicated ATPase domains); Cgl2462 (Conserved hypothetical protein); Cgl2580 (Branched-chain amino acid aminotransferase/4-amino-4-deoxychorismate l); Cgl2581 (PUTATIVE AMINOMETHYLTRANSFERASE, GCVT HOMOLOG); Cgl2582 (Conserved hypothetical protein-fragment); Cgl2585 (Conserved hypothetical protein)
Mixed, incl. Transcription factor WhiB, and MerR-type HTH domain: whiB4 (PUTATIVE REGULATORY PROTEIN (WHIB-RELATED PROTEIN)); whiB3 (Transcription factor WhiB); whiB2 (Transcription factor WhiB); whiB1 (Transcription factor WhiB); Cgl0783 (Secreted protein containing a PDZ domain); pmt (Dolichyl-phosphate-mannose-protein mannosyltransferase); Cgl1442 (Predicted transcriptional regulators); Cgl1443 (Conserved hypothetical protein); Cgl1444 (Predicted transcriptional regulator); qor (PROBABLE NADPH:QUINONE REDUCTASE, ZETA-CRYSTALLIN); Cgl1899 (Conserved hypothetical protein); Cgl1900 (Conserved hypothetical protein); Cgl1904 (Conserved hypothetical protein); Cgl1908 (Conserved hypothetical protein); Cgl1945 (Conserved hypothetical protein); cg2132 (Conserved hypothetical protein); Cgl1947 (Acetyltransferase, GNAT family); Cgl2032 (Putative CTP synthase (UTP-ammonia lyase)); Cgl2198 (Putative membrane protein); Cgl2213 (Putative membrane protein); Cgl2580 (Branched-chain amino acid aminotransferase/4-amino-4-deoxychorismate l); Cgl2581 (PUTATIVE AMINOMETHYLTRANSFERASE, GCVT HOMOLOG); Cgl2582 (Conserved hypothetical protein-fragment); Cgl2585 (Conserved hypothetical protein)
Mixed, incl. Transcription factor WhiB, and MerR-type HTH domain: whiB4 (PUTATIVE REGULATORY PROTEIN (WHIB-RELATED PROTEIN)); whiB3 (Transcription factor WhiB); whiB2 (Transcription factor WhiB); whiB1 (Transcription factor WhiB); Cgl0783 (Secreted protein containing a PDZ domain); pmt (Dolichyl-phosphate-mannose-protein mannosyltransferase); Cgl1442 (Predicted transcriptional regulators); Cgl1443 (Conserved hypothetical protein); Cgl1444 (Predicted transcriptional regulator); qor (PROBABLE NADPH:QUINONE REDUCTASE, ZETA-CRYSTALLIN); Cgl1899 (Conserved hypothetical protein); Cgl1900 (Conserved hypothetical protein); Cgl1904 (Conserved hypothetical protein); Cgl1908 (Conserved hypothetical protein); Cgl2032 (Putative CTP synthase (UTP-ammonia lyase)); Cgl2198 (Putative membrane protein); Cgl2213 (Putative membrane protein); Cgl2585 (Conserved hypothetical protein)
Mixed, incl. Transcription factor WhiB, and MerR-type HTH domain: whiB4 (PUTATIVE REGULATORY PROTEIN (WHIB-RELATED PROTEIN)); whiB3 (Transcription factor WhiB); whiB2 (Transcription factor WhiB); whiB1 (Transcription factor WhiB); Cgl0783 (Secreted protein containing a PDZ domain); Cgl1442 (Predicted transcriptional regulators); Cgl1443 (Conserved hypothetical protein); Cgl1444 (Predicted transcriptional regulator); Cgl1904 (Conserved hypothetical protein); Cgl1908 (Conserved hypothetical protein); Cgl2032 (Putative CTP synthase (UTP-ammonia lyase)); Cgl2198 (Putative membrane protein); Cgl2585 (Conserved hypothetical protein)
Mixed, incl. Transcription factor WhiB, and SCP2 sterol-binding domain superfamily: whiB2 (Transcription factor WhiB); whiB1 (Transcription factor WhiB); Cgl1904 (Conserved hypothetical protein); Cgl1908 (Conserved hypothetical protein); Cgl2032 (Putative CTP synthase (UTP-ammonia lyase)); Cgl2198 (Putative membrane protein); Cgl2585 (Conserved hypothetical protein)
Mixed, incl. NADPH:quinone reductase activity, and RDD family: pmt (Dolichyl-phosphate-mannose-protein mannosyltransferase); qor (PROBABLE NADPH:QUINONE REDUCTASE, ZETA-CRYSTALLIN); Cgl1899 (Conserved hypothetical protein); Cgl1900 (Conserved hypothetical protein); Cgl2213 (Putative membrane protein)
Mixed, incl. tRNA endonuclease-like domain superfamily, and Universal stress protein A family: Cgl0005 (CONSERVED HYPOTHETICAL PROTEIN); Cgl1214 (Conserved hypothetical protein); nucS (Predicted nuclease of the RecB family); Cgl1216 (Conserved hypothetical protein); uspA1 (Universal stress protein UspA and related nucleotide-binding proteins); int2 (Putative phage integrase (C-terminal fragment)); Cgl3088 (Uncharacterized membrane protein, virulence factor homolog)
Mixed, incl. Proteasomal protein catabolic process, and WYL domain: Cgl1489 (Superfamily II DNA and RNA helicase); Cgl1492 (Predicted transcriptional regulator); Cgl1493 (Predicted transcriptional regulator); pafA (Putative proteasome component); pup (Conserved hypothetical protein); Cgl1496 (Putative proteasome component); arc (ATPases of the AAA+ class); pimT (SAM-dependent methyltransferase involved in tRNA-Met maturation); pepC (Aspartyl aminopeptidase); recB (RecB family exonuclease); Cgl1506 (Putative phosphatase/phosphohexomutase)
Proteasomal protein catabolic process, and WYL domain: Cgl1492 (Predicted transcriptional regulator); Cgl1493 (Predicted transcriptional regulator); pafA (Putative proteasome component); pup (Conserved hypothetical protein); Cgl1496 (Putative proteasome component); arc (ATPases of the AAA+ class)
Ribosomal small subunit biogenesis, and Translation initiation factor IF-2, N-terminal region: rbfA (Ribosome-binding factor A); infB (Translation initiation factor 2 (GTPase)); Cgl1986 (Predicted nucleic-acid-binding protein implicated in transcription ter); nusA (PUTATIVE TRANSCRIPTIONAL TERMINATION/ANTITERMINATION FACTOR); rimP (Conserved hypothetical protein)
Mixed, incl. Capsule organization, and VanZ-like: aftA (Membrane protein); Cgl0189 (PUTATIVE OXIDOREDUCTASE); Cgl0190 (L-GULONOLACTONE OXIDASE); Cgl0191 (Hypothetical protein); Cgl0192 (Membrane protein); Cgl0193 (Conserved hypothetical protein); Cgl0194 (Hypothetical protein); Cgl0195 (Membrane protein); Cgl0196 (Membrane protein); Cgl0197 (Conserved hypothetical protein); wbbL (Putative rhamnosyl transferase WbbL); Cgl1181 (Hypothetical protein predicted by Glimmer/Critica); Cgl1182 (Putative secreted protein); aftC (Putative secreted protein); Cgl2689 (Conserved hypothetical protein); aftB (Putative membrane protein); Cgl3009 (Putative membrane protein); trpP (Tryptophan-specific permease, 5-methyltryptophan resistance)
Mixed, incl. Capsule organization, and VanZ-like: aftA (Membrane protein); wbbL (Putative rhamnosyl transferase WbbL); Cgl1182 (Putative secreted protein); aftC (Putative secreted protein); Cgl2689 (Conserved hypothetical protein); aftB (Putative membrane protein); Cgl3009 (Putative membrane protein); trpP (Tryptophan-specific permease, 5-methyltryptophan resistance)
Mixed, incl. Molybdenum ion binding: Cgl0192 (Membrane protein); Cgl0193 (Conserved hypothetical protein); Cgl0194 (Hypothetical protein); Cgl0196 (Membrane protein); Cgl0197 (Conserved hypothetical protein)
Uncharacterized: Cgl0008 (UNCHARACTERIZED MEMBRANE PROTEIN); Cgl0009 (Conserved hypothetical protein); Cgl0011 (Bacterial regulatory proteins, tetR family); Cgl0012 (Helix-turn-helix protein, copG family); Cgl0014 (PUTATIVE INTEGRAL MEMBRANE PROTEIN)
Mixed, incl. Alpha/beta hydrolase fold, and AMP-binding, conserved site: Cgl0007 (HYPOTHETICAL PROTEIN); Cgl0080 (TRIACYLGLYCEROL LIPASE PRECURSOR); Cgl0081 (TRIACYLGLYCEROL LIPASE PRECURSOR); Cgl0136 (CONSERVED HYPOTHETICAL PROTEIN); tadA (PUTATIVE CYTOSINE DEAMINASE); Cgl0297 (Hydrolase or acyltransferase); Cgl0337 (Secreted protein); Cgl0339 (PROBABLE METALLOPEPTIDASE); Cgl0340 (PUTATIVE PROLYL ENDOPEPTIDASE); Cgl0394 (Conserved hypothetical protein); Cgl0395 (Conserved hypothetical protein); Cgl0396 (Conserved hypothetical protein); Cgl0398 (Hypothetical protein); cg0478 (Hypothetical protein predicted by Glimmer); cg0479 (Hypothetical protein predicted by Glimmer/Critica); fadD5 (LONG-CHAIN-FATTY-ACID-COA LIGASE); Cgl0503 (PUTATIVE BUTYRYL-COA:ACETATE COENZYME A TRANSFERAS); Cgl0524 (Secreted protein); Cgl0569 (Acetyltransferase, GNAT family); Cgl0570 (Hypothetical protein); Cgl0572 (FAD/FMN-containing dehydrogenase); cma (CYCLOPROPANE-FATTY-ACYL-PHOSPHOLIPID SYNTASE); Cgl0574 (Membrane protein); Cgl0628 (Secreted lipoprotein); lipP (LIPASE); fadD4 (ACYL-COA SYNTHETASE); ung (PROBABLE URACIL-DNA GLYCOSYLASE PROTEIN); Cgl1358 (SAM-dependent methyltransferase); ppmC (Polyprenol-phosphate-mannose synthase domain 1); lip (PUTATIVE LIPASE); tesB2 (PROBABLE ACYL-COA THIOESTERASE II PROTEIN); Cgl2254 (Predicted hydrolase or acyltransferase); fadD15 (LONG-CHAIN FATTY ACID COA LIGASE); Cgl2450 (Conserved hypothetical protein); Cgl2451 (Predicted thioesterase); Cgl2452 (Conserved hypothetical protein); Cgl2453 (Hypothetical protein predicted by Glimmer/Critica); Cgl2454 (ABC-type transport system, ATPase component); Cgl2490 (Bacterial regulatory protein, tetR family); Cgl2578 (Predicted kinase related to diacylglycerol kinase); Cgl2586 (PUTATIVE ACYL-COA THIOESTER HYDROLASE PROTEIN); Cgl2710 (Rhodanese-related sulfurtransferase); Cgl2711 (Transcriptional regulators); cps (NON-RIBOSOMAL PEPTIDE SYNTHETASE); Cgl2906 (Conserved hypothetical protein)
Mixed, incl. Alpha/beta hydrolase fold, and AMP-binding, conserved site: Cgl0007 (HYPOTHETICAL PROTEIN); Cgl0080 (TRIACYLGLYCEROL LIPASE PRECURSOR); Cgl0081 (TRIACYLGLYCEROL LIPASE PRECURSOR); Cgl0136 (CONSERVED HYPOTHETICAL PROTEIN); tadA (PUTATIVE CYTOSINE DEAMINASE); Cgl0297 (Hydrolase or acyltransferase); fadD5 (LONG-CHAIN-FATTY-ACID-COA LIGASE); Cgl0503 (PUTATIVE BUTYRYL-COA:ACETATE COENZYME A TRANSFERAS); Cgl0569 (Acetyltransferase, GNAT family); Cgl0570 (Hypothetical protein); Cgl0572 (FAD/FMN-containing dehydrogenase); cma (CYCLOPROPANE-FATTY-ACYL-PHOSPHOLIPID SYNTASE); Cgl0574 (Membrane protein); Cgl0628 (Secreted lipoprotein); lipP (LIPASE); fadD4 (ACYL-COA SYNTHETASE); ung (PROBABLE URACIL-DNA GLYCOSYLASE PROTEIN); Cgl1358 (SAM-dependent methyltransferase); ppmC (Polyprenol-phosphate-mannose synthase domain 1); lip (PUTATIVE LIPASE); tesB2 (PROBABLE ACYL-COA THIOESTERASE II PROTEIN); Cgl2254 (Predicted hydrolase or acyltransferase); fadD15 (LONG-CHAIN FATTY ACID COA LIGASE); Cgl2450 (Conserved hypothetical protein); Cgl2451 (Predicted thioesterase); Cgl2452 (Conserved hypothetical protein); Cgl2453 (Hypothetical protein predicted by Glimmer/Critica); Cgl2454 (ABC-type transport system, ATPase component); Cgl2490 (Bacterial regulatory protein, tetR family); Cgl2578 (Predicted kinase related to diacylglycerol kinase); Cgl2586 (PUTATIVE ACYL-COA THIOESTER HYDROLASE PROTEIN); Cgl2906 (Conserved hypothetical protein)
Mixed, incl. Triglyceride lipase activity, and AMP-binding, conserved site: Cgl0080 (TRIACYLGLYCEROL LIPASE PRECURSOR); Cgl0081 (TRIACYLGLYCEROL LIPASE PRECURSOR); tadA (PUTATIVE CYTOSINE DEAMINASE); fadD5 (LONG-CHAIN-FATTY-ACID-COA LIGASE); lipP (LIPASE); fadD4 (ACYL-COA SYNTHETASE); ung (PROBABLE URACIL-DNA GLYCOSYLASE PROTEIN); ppmC (Polyprenol-phosphate-mannose synthase domain 1); lip (PUTATIVE LIPASE); tesB2 (PROBABLE ACYL-COA THIOESTERASE II PROTEIN); fadD15 (LONG-CHAIN FATTY ACID COA LIGASE); Cgl2450 (Conserved hypothetical protein); Cgl2451 (Predicted thioesterase); Cgl2452 (Conserved hypothetical protein); Cgl2453 (Hypothetical protein predicted by Glimmer/Critica); Cgl2454 (ABC-type transport system, ATPase component); Cgl2490 (Bacterial regulatory protein, tetR family); Cgl2578 (Predicted kinase related to diacylglycerol kinase)
AMP-binding, conserved site, and Thioesterase-like superfamily: fadD5 (LONG-CHAIN-FATTY-ACID-COA LIGASE); fadD4 (ACYL-COA SYNTHETASE); ppmC (Polyprenol-phosphate-mannose synthase domain 1); tesB2 (PROBABLE ACYL-COA THIOESTERASE II PROTEIN); fadD15 (LONG-CHAIN FATTY ACID COA LIGASE); Cgl2454 (ABC-type transport system, ATPase component)
Triglyceride lipase activity, and NAD+ kinase activity: Cgl0080 (TRIACYLGLYCEROL LIPASE PRECURSOR); Cgl0081 (TRIACYLGLYCEROL LIPASE PRECURSOR); lipP (LIPASE); lip (PUTATIVE LIPASE); Cgl2578 (Predicted kinase related to diacylglycerol kinase)
Mixed, incl. Calycin, and ubiE/COQ5 methyltransferase family: Cgl0007 (HYPOTHETICAL PROTEIN); Cgl0136 (CONSERVED HYPOTHETICAL PROTEIN); Cgl0569 (Acetyltransferase, GNAT family); Cgl0570 (Hypothetical protein); Cgl0572 (FAD/FMN-containing dehydrogenase); cma (CYCLOPROPANE-FATTY-ACYL-PHOSPHOLIPID SYNTASE); Cgl0574 (Membrane protein); Cgl0628 (Secreted lipoprotein); Cgl1358 (SAM-dependent methyltransferase); Cgl2906 (Conserved hypothetical protein)
Mixed, incl. Calycin, and ubiE/COQ5 methyltransferase family: Cgl0007 (HYPOTHETICAL PROTEIN); Cgl0136 (CONSERVED HYPOTHETICAL PROTEIN); Cgl0628 (Secreted lipoprotein); Cgl1358 (SAM-dependent methyltransferase); Cgl2906 (Conserved hypothetical protein)
Mixed, incl. Cyclopropane-fatty-acyl-phospholipid synthase activity, and FAD-linked oxidase-like, C-terminal: Cgl0569 (Acetyltransferase, GNAT family); Cgl0570 (Hypothetical protein); Cgl0572 (FAD/FMN-containing dehydrogenase); cma (CYCLOPROPANE-FATTY-ACYL-PHOSPHOLIPID SYNTASE); Cgl0574 (Membrane protein)
Mostly uncharacterized, incl. YdhG-like domain, and Peptidase family M1 domain: Cgl0337 (Secreted protein); Cgl0339 (PROBABLE METALLOPEPTIDASE); Cgl0340 (PUTATIVE PROLYL ENDOPEPTIDASE); Cgl0394 (Conserved hypothetical protein); Cgl0395 (Conserved hypothetical protein); Cgl0396 (Conserved hypothetical protein); Cgl0398 (Hypothetical protein); cg0478 (Hypothetical protein predicted by Glimmer); cg0479 (Hypothetical protein predicted by Glimmer/Critica); Cgl0524 (Secreted protein); Cgl2710 (Rhodanese-related sulfurtransferase); Cgl2711 (Transcriptional regulators); cps (NON-RIBOSOMAL PEPTIDE SYNTHETASE)
